Pyridoxal 5'-phosphate salvage in Massilia horti

Class: Cofactor metabolism. Proteins placed by automatic annotation (unreviewed entries).

Sub-pathway: pyridoxal 5'-phosphate from pyridoxine 5'-phosphate
Step 1 of 1: pyridoxal 5'-phosphate synthase (EC 1.4.3.5). Genes: pdxH (E4O92_19480, A0A4Y9SRS2)
  pyridoxine 5'-phosphate + O2 = pyridoxal 5'-phosphate + H2O2 [RHEA:15149]
  pyridoxamine 5'-phosphate + O2 + H2O = pyridoxal 5'-phosphate + H2O2 + NH4(+) [RHEA:15817]
